Urea cycle in Mizuhopecten yessoensis

Class: Nitrogen metabolism. Proteins placed by automatic annotation (unreviewed entries).

Sub-pathway: (N(omega)-L-arginino)succinate from L-aspartate and L-citrulline
Step 1 of 1: argininosuccinate synthase (EC 6.3.4.5). Genes: KP79_PYT02119 (A0A210PZ12)
  L-citrulline + L-aspartate + ATP = 2-(N(omega)-L-arginino)succinate + AMP + diphosphate + H(+) [RHEA:10932]

Sub-pathway: L-ornithine and urea from L-arginine
Step 1 of 1: arginase (EC 3.5.3.1). Genes: KP79_PYT10163 (A0A210QIV7)
  L-arginine + H2O = urea + L-ornithine [RHEA:20569]
